Xylene degradation - Xanthomonas bundabergensis
KEGG pathway xbn00622
Organism: Xanthomonas bundabergensis (Prokaryotes > Bacteria > other Gammaproteobacteria > Xanthomonas)
Genes are placed on KEGG's reference pathway by orthology. The organism may not use every step.
Only part of this genome's gene assignments is listed here.
Class: Metabolism > Xenobiotics biodegradation and metabolism

[Reactions]
2-Hydroxy-2,4-pentadienoate => 4-Hydroxy-2-oxopentanoate. 2-Hydroxy-2,4-pentadienoate + H2O <=> 4-Hydroxy-2-oxopentanoate (R02601, EC 4.2.1.80). Catalysed by 2-keto-4-pentenoate hydratase: AB3X10_00425.
Toluate => cis-1,2-Dihydroxy-4-methylcyclohexa-3,5-diene-1-carboxylate. Toluate + Oxygen + NADH + H+ <=> cis-1,2-Dihydroxy-4-methylcyclohexa-3,5-diene-1-carboxylate + NAD+ (R05290, EC 1.14.12.-). Catalysed by benzoate/toluate 1,2-dioxygenase subunit beta: benB (AB3X10_19620); benzoate/toluate 1,2-dioxygenase reductase component: benC (AB3X10_19615).
o-Toluate => 1,2-Dihydroxy-6-methylcyclohexa-3,5-dienecarboxylate. o-Toluate + Oxygen + NADH + H+ <=> 1,2-Dihydroxy-6-methylcyclohexa-3,5-dienecarboxylate + NAD+ (R05428, EC 1.14.12.-). Catalysed by benzoate/toluate 1,2-dioxygenase subunit beta: benB; benzoate/toluate 1,2-dioxygenase reductase component: benC.
m-Methylbenzoate => 1,6-Dihydroxy-5-methylcyclohexa-2,4-dienecarboxylate. m-Methylbenzoate + NADH + Oxygen + H+ <=> 1,6-Dihydroxy-5-methylcyclohexa-2,4-dienecarboxylate + NAD+ (R05665, EC 1.14.12.-). Catalysed by benzoate/toluate 1,2-dioxygenase subunit beta: benB; benzoate/toluate 1,2-dioxygenase reductase component: benC.
Toluate => cis-1,2-Dihydroxy-4-methylcyclohexa-3,5-diene-1-carboxylate. Toluate + Oxygen + NADPH + H+ <=> cis-1,2-Dihydroxy-4-methylcyclohexa-3,5-diene-1-carboxylate + NADP+ (R05291, EC 1.14.12.-). Catalysed by benzoate/toluate 1,2-dioxygenase subunit beta: benB; benzoate/toluate 1,2-dioxygenase reductase component: benC.

[Modules complete in this genome]
Benzoate degradation, benzoate => catechol / methylbenzoate => methylcatechol (M00551)
